One subsystem of EMBL GEMs Microvirga flocculans ATCC BAA 817, a genome-scale metabolic model of Microvirga flocculans ATCC BAA 817: 5 reactions and 4 genes.
The model file names no subsystems; reactions are grouped by the subsystem or pathway that their identifiers have in BiGG, VMH, KEGG or MetaCyc, so a group may be only a fragment of its pathway.

reaction | equation | compartment | EC | gene rule | PMID
Nicotinate-mononucleotide adenylyltransferase | ATP + Deamino-NAD+ + L-Glutamine + H2O => AMP + L-Glutamate + H+ + Nicotinamide adenine dinucleotide + Diphosphate | cytosol | 6.3.5.1 | WP_027314479.1 or WP_027317362.1 | -
Nicotinamide ribonucleotide phosphohydrolase | H2O + NMN => Phosphate + N Ribosylnicotinamide C11H15N2O5 | cytosol | 3.1.3.5 | WP_027316402.1 | -
Purine nucleoside phosphorylase | Phosphate + N Ribosylnicotinamide C11H15N2O5 <=> H+ + Nicotinamide + Alpha-D-Ribose 1-phosphate | cytosol | 2.4.2.1 | WP_035459227.1 | -
Nicotinate D-ribonucleotide synthase (ATP) | ATP + Nicotinate D-ribonucleoside => ADP + H+ + Nicotinate D-ribonucleotide | cytosol | 2.7.1.173 | - | -
5'-nucleotidase | H2O + Nicotinate D-ribonucleotide => Phosphate + Nicotinate D-ribonucleoside | cytosol | 3.1.3.5 | WP_027316402.1 | -

Subsystem: NAD Metabolism